guanine and guanosine salvage II

Organism: Zea mays CML333
Source: MaizeGDB_E2P2_CML333 E2P2 pathway table (computationally predicted pathway/genome database)

Reactions in order:
1. guanosine + H2O => D-ribofuranose + guanine (EC 3.2.2.1; RXN0-366)
   enzyme: purine nucleosidase, encoded by Zm00026ab096400
2. guanine + 5-phospho-α-D-ribose 1-diphosphate => GMP + diphosphate (EC 2.4.2.8; GUANPRIBOSYLTRAN-RXN)
   enzyme: hypoxanthine phosphoribosyltransferase, encoded by Zm00026ab285860

Genes (2): Zm00026ab096400, Zm00026ab285860

Identifier: PWY-6599
Pathway class: Guanine and Guanosine Salvage
Evidence in the reference record: computational

Summary (from the reference record of this pathway):
Many organisms can synthesize guanosine nucleotides de novo. In that route GMP (GMP) is synthesized via inosine-5'-phosphate (IMP) and xanthosine-5-phosphate (XMP), which is converted to GMP by the action of GMP synthetase, an enzyme that can use either glutamine or ammonia as substrate (see guanosine nucleotides de novo biosynthesis). Note that the free base guanine or the ribonucleoside guanosine are not produced via the de novo pathway. Many organisms also use salvage enzymes to obtain purine bases and nucleosides and convert them to the corresponding nucleotides. The pathway described here is used by both prokaryotic and eukaryotic organisms for this purpose. For example, all parasitic protozoa (e.g. Plasmodium, Toxoplasma, Leishmania, Trypanosoma) lack the ability to synthesize purine nucleotides de novoand use this salvage pathway to convert purine bases and nucleosides obtained from their hosts to the corresponding nucleotides [PMID 3920982, 6316234]. After their uptake by specific transporters [PMID 7443300, 10743614] the purine nucleosides are first hydrolyzed to ribose and a base by nucleoside hydrolases. The bases are then converted to the concomitant nucleotides by xanthine-guanine phosphoribosyltransferase, which utilizes 5-phospho-α-D-ribose 1-diphosphate to convert the free base to the mononucleotide GMP. Nucleoside hydrolases from parasites are attractive drug targets against parasitic protozoa since no such activity has been reported thus far in mammalian cells [PMID 6396514]. The pathway has also been described in green plants. Other routes from guanosine to GMP are described in guanine and guanosine salvage I and guanine and guanosine salvage III.
